Redox homeostasis > tocopherol biosynthesis > phytyl-phosphate kinase (VTE6)
Gossypium hirsutum, MapMan bin assignment (PLAZA 5.0)

Identifier: 10.6.8
Parent bin: Redox homeostasis > tocopherol biosynthesis

Genes assigned to this bin (2):
- Gohir.A11G289100
- Gohir.D11G303400
